Pathway: DNA replication - Chryseobacterium sp. StRB126
KEGG pathway chz03030
Organism: Chryseobacterium sp. StRB126 (Prokaryotes > Bacteria > Bacteroidota > Chryseobacterium)
Derived from the reference map by orthology, which does not show that the pathway is active here.
Class: Genetic Information Processing > Replication and repair

## Genes
  CHSO_1297: DNA ligase (NAD+) [K01972; EC 6.5.1.2]
  CHSO_1529: DNA primase [K02316; EC 2.7.7.101]
  CHSO_1278: DNA polymerase I [K02335; EC 2.7.7.7]
  CHSO_1589: DNA polymerase III subunit alpha [K02337; EC 2.7.7.7]
  CHSO_3156: DNA polymerase III subunit beta [K02338; EC 2.7.7.7]
  holA (CHSO_1907): DNA polymerase III subunit delta [K02340; EC 2.7.7.7]
  CHSO_3703: DNA polymerase III subunit delta' [K02341; EC 2.7.7.7]
  dnaQ (CHSO_2842): DNA polymerase III subunit epsilon [K02342; EC 2.7.7.7]
  CHSO_4101: DNA polymerase III subunit epsilon [K02342; EC 2.7.7.7]
  dnaQ2 (CHSO_4815): DNA polymerase III subunit epsilon [K02342; EC 2.7.7.7]
  dnaX (CHSO_2228): DNA polymerase III subunit gamma/tau [K02343; EC 2.7.7.7]
  ssb4 (CHSO_2871): single-strand DNA-binding protein [K03111]
  ssb (CHSO_2930): single-strand DNA-binding protein [K03111]
  CHSO_0239: ribonuclease HI [K03469; EC 3.1.26.4]
  CHSO_4307: ribonuclease HII [K03470; EC 3.1.26.4]
